Penicillium chrysogenum (RamanLab/Metabolic-Modelling-of-the-ISS-Microbiome): Taurine and hypotaurine metabolism
Organism: Penicillium chrysogenum
3 reactions and 7 genes.
The model file names no subsystems; reactions are grouped by the subsystem or pathway that their identifiers have in BiGG, VMH, KEGG or MetaCyc, so a group may be only a fragment of its pathway.

reaction | equation | compartment | EC | gene rule | PMID
ATP:acetate phosphotransferase | Acetate + ATP -> Acetylphosphate + ADP | cytosol | 2.7.2.1, 2.7.2.15 | EN45_019610 | -
3-sulfo-L-alanine carboxy-lyase (taurine-forming) | L-Cysteate -> CO2 + Taurine | cytosol | 4.1.1.29, 4.1.1.15, 4.1.1.- | EN45_103740 and EN45_105340 and EN45_033050 | -
Taurine, 2-oxoglutarate:O2 oxidoreductase (sulfite-forming) | 2-Oxoglutarate + O2 + Taurine -> Aminoacetaldehyde + CO2 + Sulfite + Succinate | cytosol | 1.14.11.17 | EN45_069880 and EN45_060240 and EN45_056050 | -

Genes: EN45_069880, EN45_060240, EN45_056050, EN45_019610, EN45_103740, EN45_105340, EN45_033050